A KEGG organism pathway
Organism: Primulina huaijiensis (Eukaryotes > Plants > Eudicots > African violet family)
The steps and any description are KEGG's general ones. This genome's genes are matched to them by orthology.
Only part of this genome's gene assignments is listed here.

[Genes]
* 140958964: AMP deaminase-like isoform X1 [K01490; EC 3.5.4.6]
* 140964406: probable AMP deaminase isoform X1 [K01490; EC 3.5.4.6]
* 140971071: AMP deaminase-like isoform X1 [K01490; EC 3.5.4.6]
* 140977165: AMP deaminase-like isoform X1 [K01490; EC 3.5.4.6]
* 140973050: cytosolic enolase 3 [K01689; EC 4.2.1.11]
* 140975613: enolase 1, chloroplastic [K01689; EC 4.2.1.11]
* 140985841: enolase [K01689; EC 4.2.1.11]
* 140991561: enolase-like [K01689; EC 4.2.1.11]
* 140957076: F-actin-capping protein subunit alpha [K10364]
* 140960862: F-actin-capping protein subunit beta [K10365]

This pathway is Cytoskeleton in muscle cells - Primulina huaijiensis.
KEGG pathway phua04820
Class: Cellular Processes > Cell motility
